Organism: Galbula dea. Proteins placed by automatic annotation (unreviewed entries).

Other members. Genes: Papss1 (GALDEA_R14787, A0A7K9T1W2), Papss2 (GALDEA_R04048, A0A7K9T367)

Pathway: sulfate assimilation (sulfur metabolism) in Galbula dea.
